Organism: Rattus norvegicus (translated from human by orthology)

Regulation collected from pathway and interaction resources:
- Prkaa2 inhibits [this gene product] [HPRD, HPRD-phos, PhosphoPoint, PhosphoSite, SIGNOR, Wang, iPTMnet, phosphoELM; PMID 12413941, 14532170, 14613924, 20166139, 9148944, 12488245]
- Prkaa1 (5'-AMP-activated protein kinase catalytic subunit alpha-1) inhibits [this gene product] [HPRD, PhosphoSite, Wang, iPTMnet, phosphoELM; PMID 12488245, 12068056]
- Cop1 inhibits [this gene product] [SIGNOR; PMID 16794074]
- Mid1ip1 (Mid1-interacting protein 1) activates [this gene product] [SIGNOR; PMID 20952656]
- Trib3 (Tribbles homolog 3) inhibits [this gene product] [SIGNOR; PMID 16794074]
- Signalling regulators without a cited paper, each inhibits [this gene product]: A0A0G2JVK3, A6JVW1, Prkab1, Prkag1 [Wang]; Prkag2 [KEGG, Wang]
- A0A8I6A0M5 induces transcription of [this gene product] [DoRothEA-A, ExTRI, GEREDB, HTRI, HTRIdb, TRRUST, DoRothEA confidence A; PMID 11076940, 12642900]
- Myod1 induces transcription of [this gene product] [DoRothEA-A, ExTRI, GEREDB, HTRI, HTRIdb, TRRUST, DoRothEA confidence A; PMID 11076940, 12642900]
- A0A0G2JSI8 regulates transcription of [this gene product] [HTRIdb; PMID 20610535]
- Esr1 regulates transcription of [this gene product] [HTRIdb; PMID 18414489]
- Myog induces transcription of [this gene product] [DoRothEA-A, HTRI, HTRIdb, TRRUST, DoRothEA confidence A; PMID 11076940]
- Sp1 (Transcription factor Sp1) induces transcription of [this gene product] [ExTRI, NTNU.Curated, RegNetwork, TRED, DoRothEA confidence D; PMID 12764144]
- Srebf1 (Sterol regulatory element-binding protein 1) induces transcription of [this gene product] [ExTRI, KEGG, NTNU.Curated, TRRUST, DoRothEA confidence A; PMID 12764144]
- Binding partners, no direction known: [this gene product] [DIP, HINT; PMID 20457939, 19359168, 19390150, 26976583]; Cpt1c [KEGG, Wang]; Hlcs [IntAct, Lit-BM-17, SPIKE; PMID 20085763]; Marchf8 [KEGG]; Mlxip [KEGG]; Nfkb1 [KEGG]

Target: Acacb
Identifier: A0A0G2K1F2